One subsystem of EMBL GEMs Nocardia niigatensis NBRC 100131, a genome-scale metabolic model of Nocardia niigatensis NBRC 100131: 11 reactions and 15 genes.
The model file names no subsystems; reactions are grouped by the subsystem or pathway that their identifiers have in BiGG, VMH, KEGG or MetaCyc, so a group may be only a fragment of its pathway.

1. Acetyl-CoA synthetase, EC 6.2.1.1
   Acetate + ATP + CoA => Acetyl-CoA + AMP + Diphosphate  (cytosol)
   Genes: WP_040854193.1 or WP_040861634.1 or WP_040861732.1 or WP_051153304.1

2. Acetaldehyde dehydrogenase (acetylating), EC 1.2.1.10
   Acetaldehyde + CoA + NAD+ <=> Acetyl-CoA + H+ + NADH  (cytosol)
   Genes: WP_040854386.1 or WP_040857300.1 or WP_040857858.1

3. Acetaldehyde dehydrogenase
   Acetyl-CoA + 2 H+ + 2 NADH => CoA + Ethanol + 2 NAD+  (cytosol)
   Genes: WP_040857858.1

4. Alcohol dehydrogenase (ethanol), EC 1.1.1.71
   Ethanol + NAD+ <=> Acetaldehyde + H+ + NADH  (cytosol)
   Genes: WP_040854914.1 or WP_040857858.1 or WP_040859485.1

5. Alcohol dehydrogenase  reverse rxn  acetaldehyde   ethanol, EC 1.1.1.71
   Acetaldehyde + H+ + NADH => Ethanol + NAD+  (cytosol)
   Genes: WP_040854914.1 or WP_040859485.1

6. Phosphotransacetylase, EC 2.3.1.8
   Acetyl-CoA + Phosphate <=> Acetyl phosphate + CoA  (cytosol)
   Genes: WP_040862280.1

7. Aldose reductase (acetol)
   Acetol + H+ + NADPH => (S)-Propane-1,2-diol + NADP+  (cytosol)

8. (S)-Malate:(acceptor) oxidoreductase, EC 1.1.5.4
   FAD + L-Malate => FADH2 + Oxaloacetate  (cytosol)
   Genes: WP_040859765.1

9. L LACD
   L-Lactate + 2 Ferricytochrome c => Pyruvate + 2 Ferrocytochrome c C42H53FeN8O6S2  (cytosol)
   Genes: WP_040853714.1

10. Pyruvate flavodoxin oxidoreductase, EC 1.2.7.-, 1.2.7.1
   CoA + H+ + Pyruvate + Flavodoxin (oxidized) - obsolete => Acetyl-CoA + CO2 + Flavodoxin (reduced) - obsolete  (cytosol)
   Genes: WP_040855077.1 and WP_083868919.1

11. Pyruvate decarboxylase, EC 4.1.1.1
   H+ + Pyruvate => Acetaldehyde + CO2  (cytosol)
   Genes: WP_040859557.1

Genes: WP_040854386.1, WP_040857300.1, WP_040857858.1, WP_040854193.1, WP_040861634.1, WP_040861732.1, WP_051153304.1, WP_040854914.1, WP_040859485.1, WP_040859765.1, WP_040853714.1, WP_040855077.1, WP_083868919.1, WP_040862280.1, WP_040859557.1

Subsystem: Pyruvate metabolism